Citrate cycle (TCA cycle) - Corynebacterium striatum
KEGG pathway cstr00020
Organism: Corynebacterium striatum (Prokaryotes > Bacteria > Actinomycetota > Corynebacterium)
Projected from a reference pathway through KEGG orthologs, so not all of it need apply to this organism.
Class: Metabolism > Carbohydrate metabolism

[Citrate cycle (TCA cycle, Krebs cycle) (module M00009, complete in this genome)]
(1) Acetyl-CoA + Oxaloacetate <=> Citrate. Citrate + CoA <=> Acetyl-CoA + H2O + Oxaloacetate (R00351, EC 2.3.3.1, 2.3.3.5). Catalysed by citrate synthase: CBE89_09605; 2-methylcitrate synthase: CBE89_10850.
(2) Citrate <=> Isocitrate. Citrate <=> cis-Aconitate + H2O (R01325, EC 4.2.1.3). Catalysed by aconitate hydratase A / 2-methylisocitrate dehydratase: acnA (CBE89_07350). Then: Isocitrate <=> cis-Aconitate + H2O (R01900, EC 4.2.1.3). Catalysed by aconitate hydratase A / 2-methylisocitrate dehydratase: acnA. Alternatively: Citrate <=> Isocitrate (R01324, EC 4.2.1.3). Catalysed by aconitate hydratase A / 2-methylisocitrate dehydratase: acnA.
(3) Isocitrate => 2-Oxoglutarate. Isocitrate + NADP+ <=> Oxalosuccinate + NADPH + H+ (R01899, EC 1.1.1.42). Catalysed by isocitrate dehydrogenase: CBE89_10980. Then: Oxalosuccinate <=> 2-Oxoglutarate + CO2 (R00268, EC 1.1.1.42). Catalysed by isocitrate dehydrogenase: CBE89_10980. Alternatively: Isocitrate + NADP+ <=> 2-Oxoglutarate + CO2 + NADPH + H+ (R00267, EC 1.1.1.42). Catalysed by isocitrate dehydrogenase: CBE89_10980.
(4) 2-Oxoglutarate + Enzyme N6-(lipoyl)lysine => [Dihydrolipoyllysine-residue succinyltransferase] S-succinyldihydrolipoyllysine. 2-Oxoglutarate + Thiamin diphosphate <=> 3-Carboxy-1-hydroxypropyl-ThPP + CO2 (R00621, EC 1.2.4.2). Catalysed by multifunctional 2-oxoglutarate metabolism enzyme: CBE89_08550. Then: 3-Carboxy-1-hydroxypropyl-ThPP + Enzyme N6-(lipoyl)lysine <=> [Dihydrolipoyllysine-residue succinyltransferase] S-succinyldihydrolipoyllysine + Thiamin diphosphate (R03316, EC 1.2.4.2). Catalysed by multifunctional 2-oxoglutarate metabolism enzyme: CBE89_08550. Alternatively: 2-Oxoglutarate + Enzyme N6-(lipoyl)lysine <=> [Dihydrolipoyllysine-residue succinyltransferase] S-succinyldihydrolipoyllysine + CO2 (R01700, EC 1.2.4.2). Catalysed by multifunctional 2-oxoglutarate metabolism enzyme: CBE89_08550.
(5) [Dihydrolipoyllysine-residue succinyltransferase] S-succinyldihydrolipoyllysine <=> Succinyl-CoA + Enzyme N6-(dihydrolipoyl)lysine. Succinyl-CoA + Enzyme N6-(dihydrolipoyl)lysine <=> CoA + [Dihydrolipoyllysine-residue succinyltransferase] S-succinyldihydrolipoyllysine (R02570, EC 2.3.1.61). Catalysed by multifunctional 2-oxoglutarate metabolism enzyme: CBE89_08550.
(6) Enzyme N6-(dihydrolipoyl)lysine <=> Enzyme N6-(lipoyl)lysine. Enzyme N6-(dihydrolipoyl)lysine + NAD+ <=> Enzyme N6-(lipoyl)lysine + NADH + H+ (R07618, EC 1.8.1.4). Catalysed by dihydrolipoyl dehydrogenase: CBE89_12460.
(7) Succinyl-CoA <=> Succinate. ATP + Succinate + CoA <=> ADP + Orthophosphate + Succinyl-CoA (R00405, EC 6.2.1.5). Catalysed by succinyl-CoA synthetase alpha subunit: CBE89_01050; succinyl-CoA synthetase beta subunit: CBE89_01055. Alternatively: Succinyl-CoA + Acetate <=> Acetyl-CoA + Succinate (R10343, EC 2.8.3.18). Catalysed by succinyl-CoA:acetate CoA-transferase: CBE89_03170.
(8) Succinate <=> Fumarate. Quinone + Succinate <=> Hydroquinone + Fumarate (R02164, EC 1.3.5.1). Catalysed by succinate dehydrogenase flavoprotein subunit: sdhA (CBE89_12445); succinate dehydrogenase iron-sulfur subunit: CBE89_12440; succinate dehydrogenase cytochrome b subunit: CBE89_12450.
(9) Fumarate <=> (S)-Malate. (S)-Malate <=> Fumarate + H2O (R01082, EC 4.2.1.2). Catalysed by fumarate hydratase, class II: aspA (CBE89_08900).
(10) (S)-Malate => Oxaloacetate. (S)-Malate + NAD+ <=> Oxaloacetate + NADH + H+ (R00342, EC 1.1.1.37). Catalysed by malate dehydrogenase: CBE89_03945. Alternatively: (S)-Malate + Quinone <=> Oxaloacetate + Hydroquinone (R00361, EC 1.1.5.4). Catalysed by malate dehydrogenase (quinone): CBE89_05705.

[Pyruvate oxidation, pyruvate => acetyl-CoA (module M00307, complete in this genome)]
(1) Pyruvate + Thiamin diphosphate => 2-(alpha-Hydroxyethyl)thiamine diphosphate. Pyruvate + Thiamin diphosphate <=> 2-(alpha-Hydroxyethyl)thiamine diphosphate + CO2 (R00014, EC 1.2.4.1). Catalysed by pyruvate dehydrogenase E1 component: CBE89_04675.
(2) 2-(alpha-Hydroxyethyl)thiamine diphosphate + Enzyme N6-(lipoyl)lysine <=> [Dihydrolipoyllysine-residue acetyltransferase] S-acetyldihydrolipoyllysine + Thiamin diphosphate (R03270, EC 1.2.4.1). Catalysed by pyruvate dehydrogenase E1 component: CBE89_04675.
(3) [Dihydrolipoyllysine-residue acetyltransferase] S-acetyldihydrolipoyllysine <=> Acetyl-CoA + Enzyme N6-(dihydrolipoyl)lysine. Acetyl-CoA + Enzyme N6-(dihydrolipoyl)lysine <=> CoA + [Dihydrolipoyllysine-residue acetyltransferase] S-acetyldihydrolipoyllysine (R02569, EC 2.3.1.12). Catalysed by pyruvate dehydrogenase E2 component (dihydrolipoyllysine-residue acetyltransferase): CBE89_04905.
* Alternative to steps 1-3: Pyruvate => Acetyl-CoA. Pyruvate + CoA + NAD+ <=> Acetyl-CoA + CO2 + NADH + H+ (R00209, EC 1.2.1.104). Catalysed by pyruvate dehydrogenase E1 component: CBE89_04675; dihydrolipoyl dehydrogenase: CBE89_12460; pyruvate dehydrogenase E2 component (dihydrolipoyllysine-residue acetyltransferase): CBE89_04905.
(4) Enzyme N6-(dihydrolipoyl)lysine <=> Enzyme N6-(lipoyl)lysine. Reaction R07618 (CBE89_12460), as in step 6 of module M00009.

[Further reactions]
* Oxaloacetate => Phosphoenolpyruvate. GTP + Oxaloacetate <=> GDP + Phosphoenolpyruvate + CO2 (R00431, EC 4.1.1.32). Catalysed by phosphoenolpyruvate carboxykinase (GTP): CBE89_02165.
* Oxaloacetate => Phosphoenolpyruvate. ITP + Oxaloacetate <=> IDP + Phosphoenolpyruvate + CO2 (R00726, EC 4.1.1.32). Catalysed by phosphoenolpyruvate carboxykinase (GTP): CBE89_02165.
* Pyruvate => Oxaloacetate. ATP + Pyruvate + HCO3- <=> ADP + Orthophosphate + Oxaloacetate (R00344, EC 6.4.1.1). Catalysed by pyruvate carboxylase: CBE89_10815.

[Modules complete in this genome]
* Citrate cycle, first carbon oxidation, oxaloacetate => 2-oxoglutarate (M00010)
* Citrate cycle, second carbon oxidation, 2-oxoglutarate => oxaloacetate (M00011)
* Gluconeogenesis, oxaloacetate => fructose-6P (M00003)
* Citrate cycle (TCA cycle, Krebs cycle) (M00009)
* Pyruvate oxidation, pyruvate => acetyl-CoA (M00307)
* Methylcitrate cycle (M00982)
